Organism: Desulfuromonas soudanensis. Proteins placed by automatic annotation (unreviewed entries).

Member: acyl phosphate:glycerol-3-phosphate acyltransferase (EC 2.3.1.275). Genes: plsY (DSOUD_0428, A0A0M3QF05)
  an acyl phosphate + sn-glycerol 3-phosphate = a 1-acyl-sn-glycero-3-phosphate + phosphate [RHEA:34075]
Member: phosphate acyltransferase (EC 2.3.1.274). Genes: plsX (DSOUD_2035, A0A0M4D185)
  a fatty acyl-[ACP] + phosphate = an acyl phosphate + holo-[ACP] [RHEA:42292]

Pathway: phospholipid metabolism (lipid metabolism) in Desulfuromonas soudanensis.
